Ubiquinone and other terpenoid-quinone biosynthesis - Chanodichthys erythropterus (predatory carp)
KEGG pathway cery00130
Organism: Chanodichthys erythropterus (predatory carp) (Eukaryotes > Animals > Fishes > Cypriniformes)
The steps and any description are KEGG's general ones. This genome's genes are matched to them by orthology.
Class: Metabolism > Metabolism of cofactors and vitamins

Ubiquinone (UQ), also called coenzyme Q, and plastoquinone (PQ) are electron carriers in oxidative phosphorylation and photosynthesis, respectively. The quinoid nucleus of ubiquinone is derived from the shikimate pathway; 4-hydroxybenzoate is directly formed from chorismate in bacteria, while it can be formed from either chorismate or tyrosine in yeast. The following biosynthesis of terpenoid moiety involves reactions of prenylation, decarboxylation, and three hydroxylations alternating with three methylations. The order of these reactions are somewhat different between bacteria and yeast. Phylloquinone (vitamin K1), menaquinone (vitamin K2), and tocopherol (vitamin E) are fat-soluble vitamins. Phylloquinone is a compound present in all photosynthetic plants serving as a cofactor for photosystem I-mediated electron transport. Menaquinone is an obligatory component of the electron-transfer pathway in bacteria.

Ubiquinone biosynthesis, eukaryotes, 4-hydroxybenzoate + polyprenyl-PP => ubiquinone (module M00128, complete in this genome):
(1) 4-Hydroxybenzoate + all-trans-Polyprenyl diphosphate => 4-Hydroxy-3-polyprenylbenzoate. all-trans-Polyprenyl diphosphate + 4-Hydroxybenzoate <=> 4-Hydroxy-3-polyprenylbenzoate + Diphosphate (R05000, EC 2.5.1.39). Catalysed by 4-hydroxybenzoate polyprenyltransferase: coq2 (137033681).
(2) 4-Hydroxy-3-polyprenylbenzoate => 3,4-Dihydroxy-5-polyprenylbenzoate. 4-Hydroxy-3-polyprenylbenzoate + 2 Reduced [2Fe-2S] ferredoxin + Oxygen + 2 H+ <=> 3,4-Dihydroxy-5-polyprenylbenzoate + 2 Oxidized [2Fe-2S] ferredoxin + H2O (R08770, EC 1.14.15.45). Catalysed by 4-hydroxy-3-polyprenylbenzoate 5-hydroxylase / 2-methoxy-6-polyprenylphenol 4-hydroxylase: coq6 (137006557).
(3) 3,4-Dihydroxy-5-polyprenylbenzoate => 3-Methoxy-4-hydroxy-5-polyprenylbenzoate. 3,4-Dihydroxy-5-polyprenylbenzoate + S-Adenosyl-L-methionine <=> 3-Methoxy-4-hydroxy-5-polyprenylbenzoate + S-Adenosyl-L-homocysteine (R08771, EC 2.1.1.114). Catalysed by polyprenyldihydroxybenzoate methyltransferase / 3-demethylubiquinol 3-O-methyltransferase: coq3 (137026827).
(4) 3-Methoxy-4-hydroxy-5-polyprenylbenzoate => 2-Polyprenyl-6-methoxyphenol. 3-Methoxy-4-hydroxy-5-polyprenylbenzoate <=> 2-Polyprenyl-6-methoxyphenol + CO2 (R08772, EC 4.1.1.130). Catalysed by 4-hydroxy-3-methoxy-5-polyprenylbenzoate decarboxylase: coq4 (137033950).
(5) 2-Polyprenyl-6-methoxyphenol => 2-Methoxy-6-all-trans-polyprenyl-1,4-benzoquinol. 2-Polyprenyl-6-methoxyphenol + 2 Reduced [2Fe-2S] ferredoxin + Oxygen + 2 H+ <=> 2-Methoxy-6-all-trans-polyprenyl-1,4-benzoquinol + 2 Oxidized [2Fe-2S] ferredoxin + H2O (R13426, EC 1.14.15.46). Catalysed by 4-hydroxy-3-polyprenylbenzoate 5-hydroxylase / 2-methoxy-6-polyprenylphenol 4-hydroxylase: coq6.
(6) 2-Methoxy-6-all-trans-polyprenyl-1,4-benzoquinol => 5-Methoxy-2-methyl-3-(all-trans-polyprenyl)benzene-1,4-diol. S-Adenosyl-L-methionine + 2-Methoxy-6-all-trans-polyprenyl-1,4-benzoquinol <=> S-Adenosyl-L-homocysteine + 5-Methoxy-2-methyl-3-(all-trans-polyprenyl)benzene-1,4-diol (R09737, EC 2.1.1.201). Catalysed by 2-methoxy-6-polyprenyl-1,4-benzoquinol methylase: coq5 (137034308).
(7) 5-Methoxy-2-methyl-3-(all-trans-polyprenyl)benzene-1,4-diol <=> 2-Polyprenyl-3-methyl-6-methoxy-1,4-benzoquinone. Reaction R13456. No gene is listed for this step.
(8) 2-Polyprenyl-3-methyl-6-methoxy-1,4-benzoquinone => 2-Polyprenyl-3-methyl-5-hydroxy-6-methoxy-1,4-benzoquinone. 2-Polyprenyl-3-methyl-6-methoxy-1,4-benzoquinone + NADH + Oxygen <=> 2-Polyprenyl-3-methyl-5-hydroxy-6-methoxy-1,4-benzoquinone + NAD+ + H2O (R13408, EC 1.14.13.253). Catalysed by 3-demethoxyubiquinone 3-hydroxylase (NADH): coq7 (137011281).
(9) 2-Polyprenyl-3-methyl-5-hydroxy-6-methoxy-1,4-benzoquinone <=> Ubiquinone. 2-Polyprenyl-3-methyl-5-hydroxy-6-methoxy-1,4-benzoquinone + S-Adenosyl-L-methionine <=> Ubiquinone + S-Adenosyl-L-homocysteine (R08781, EC 2.1.1.64). Catalysed by polyprenyldihydroxybenzoate methyltransferase / 3-demethylubiquinol 3-O-methyltransferase: coq3.

Further reactions:
- Phylloquinol => Vitamin K1 epoxide. Gla protein + Vitamin K1 epoxide + H2O <=> Gla protein precursor + Phylloquinol + CO2 + Oxygen (R05144, EC 4.1.1.90). Catalysed by vitamin K-dependent gamma-carboxylase: ggcx (137028843).
- Vitamin K1 epoxide => Phylloquinone. Phylloquinone + Oxidized dithiothreitol + H2O <=> Vitamin K1 epoxide + Dithiothreitol (R03511, EC 1.17.4.4). Catalysed by vitamin-K-epoxide reductase (warfarin-sensitive): vkorc1 (137008017), vkorc1l1 (137034527).
- Phylloquinone => Phylloquinol. Phylloquinone + NADH + H+ <=> Phylloquinol + NAD+ (R03816, EC 1.6.5.2). Catalysed by NAD(P)H dehydrogenase (quinone): nqo1 (137030973), 137035796.
- Menaquinol => 2,3-Epoxymenaquinone. 2,3-Epoxymenaquinone + Gla protein + H2O <=> Menaquinol + Gla protein precursor + CO2 + Oxygen (R09991, EC 4.1.1.90). Catalysed by vitamin K-dependent gamma-carboxylase: ggcx.
- 2,3-Epoxymenaquinone => Menaquinone. 2,3-Epoxymenaquinone + Dithiothreitol <=> Menaquinone + Oxidized dithiothreitol + H2O (R09992, EC 1.17.4.4). Catalysed by vitamin-K-epoxide reductase (warfarin-sensitive): vkorc1, vkorc1l1.
- Menaquinone => Menaquinol. Menaquinone + H+ + NADH <=> Menaquinol + NAD+ (R02964, EC 1.6.5.2). Catalysed by NAD(P)H dehydrogenase (quinone): nqo1, 137035796.
- L-Tyrosine => 3-(4-Hydroxyphenyl)pyruvate. L-Tyrosine + 2-Oxoglutarate <=> 3-(4-Hydroxyphenyl)pyruvate + L-Glutamate (R00734, EC 2.6.1.5). Catalysed by tyrosine aminotransferase: tat (137023272).
- 3-(4-Hydroxyphenyl)pyruvate => Homogentisate. 3-(4-Hydroxyphenyl)pyruvate + Oxygen <=> Homogentisate + CO2 (R02521, EC 1.13.11.27). Catalysed by 4-hydroxyphenylpyruvate dioxygenase: hpdb (137026535), hpda (137034606).
- 2-Hexaprenyl-3-methyl-5-hydroxy-6-methoxy-1,4-benzoquinone => Ubiquinone. 2-Hexaprenyl-3-methyl-5-hydroxy-6-methoxy-1,4-benzoquinone + S-Adenosyl-L-methionine <=> Ubiquinone-6 + S-Adenosyl-L-homocysteine (R02175, EC 2.1.1.64). Catalysed by polyprenyldihydroxybenzoate methyltransferase / 3-demethylubiquinol 3-O-methyltransferase: coq3.
- S-Adenosyl-L-methionine + 3-Demethylubiquinone-9 <=> S-Adenosyl-L-homocysteine + Ubiquinone-9 (R07235, EC 2.1.1.64). Catalysed by polyprenyldihydroxybenzoate methyltransferase / 3-demethylubiquinol 3-O-methyltransferase: coq3.
- 2-Polyprenyl-6-methoxyphenol + Oxygen <=> 2-Polyprenyl-6-methoxy-1,4-benzoquinone + H2O (R08773, EC 1.14.13.-). Catalysed by 4-hydroxy-3-polyprenylbenzoate 5-hydroxylase / 2-methoxy-6-polyprenylphenol 4-hydroxylase: coq6.
- 2-Polyprenyl-6-methoxy-1,4-benzoquinone + S-Adenosyl-L-methionine <=> 2-Polyprenyl-3-methyl-6-methoxy-1,4-benzoquinone + S-Adenosyl-L-homocysteine (R08774). Catalysed by 2-methoxy-6-polyprenyl-1,4-benzoquinol methylase: coq5.

Modules complete in this genome:
- Ubiquinone biosynthesis, eukaryotes, 4-hydroxybenzoate + polyprenyl-PP => ubiquinone (M00128)
